Isopentenyl diphosphate biosynthesis via DXP pathway in Acer yangbiense

Class: Isoprenoid biosynthesis. Proteins placed by automatic annotation (unreviewed entries).

Sub-pathway: isopentenyl diphosphate from 1-deoxy-D-xylulose 5-phosphate
Step 1 of 6: 1-deoxy-D-xylulose-5-phosphate reductoisomerase (EC 1.1.1.267). Genes: EZV62_022801 (A0A5C7H0E7)
  2-C-methyl-D-erythritol 4-phosphate + NADP(+) = 1-deoxy-D-xylulose 5-phosphate + NADPH + H(+) [RHEA:13717]
Step 4 of 6: 2-C-methyl-D-erythritol 2,4-cyclodiphosphate synthase (EC 4.6.1.12). Genes: EZV62_023092 (A0A5C7H0K3)
  4-CDP-2-C-methyl-D-erythritol 2-phosphate = 2-C-methyl-D-erythritol 2,4-cyclic diphosphate + CMP [RHEA:23864]
